L-alanine degradation via dehydrogenase pathway in Halobacillus aidingensis

Class: Amino-acid degradation. Proteins placed by automatic annotation (unreviewed entries).

Sub-pathway: NH(3) and pyruvate from L-alanine
Step 1 of 1: alanine dehydrogenase (EC 1.4.1.1). Genes: SAMN05421677_10165 (A0A1H0E1F8), SAMN05421677_103112 (A0A1H0HAM9), SAMN05421677_11869 (A0A1H0SK44)
  L-alanine + NAD(+) + H2O = pyruvate + NH4(+) + NADH + H(+) [RHEA:18405]
